Organism: Natrinema salaciae. Proteins placed by automatic annotation (unreviewed entries).

Sub-pathway: carbamoyl phosphate from bicarbonate
Step 1 of 1: carbamoyl-phosphate synthase (glutamine-hydrolyzing) (EC 6.3.5.5). Genes: carA (SAMN04489841_2833, A0A1H9K803)
  hydrogencarbonate + L-glutamine + 2 ATP + H2O = carbamoyl phosphate + L-glutamate + 2 ADP + phosphate + 2 H(+) [RHEA:18633]
  L-glutamine + H2O = L-glutamate + NH4(+) [RHEA:15889]
Step 1 of 1: carbamoyl-phosphate synthase (glutamine-hydrolyzing) (EC 6.3.5.5); carbamoyl-phosphate synthase (ammonia) (EC 6.3.4.16). Genes: carB (SAMN04489841_3151, A0A1H9M1N0)
  hydrogencarbonate + L-glutamine + 2 ATP + H2O = carbamoyl phosphate + L-glutamate + 2 ADP + phosphate + 2 H(+) [RHEA:18633]
  hydrogencarbonate + NH4(+) + 2 ATP = carbamoyl phosphate + 2 ADP + phosphate + 2 H(+) [RHEA:18029]

Sub-pathway: L-arginine from L-ornithine and carbamoyl phosphate
Step 2 of 3: argininosuccinate synthase (EC 6.3.4.5). Genes: argG (SAMN04489841_2558, A0A1H9JGT3)
  L-citrulline + L-aspartate + ATP = 2-(N(omega)-L-arginino)succinate + AMP + diphosphate + H(+) [RHEA:10932]
Step 3 of 3: argininosuccinate lyase (EC 4.3.2.1). Genes: argH (SAMN04489841_2559, A0A1H9JHH7)
  2-(N(omega)-L-arginino)succinate = fumarate + L-arginine [RHEA:24020]

Not placed at a step:
Member: [amino-group carrier protein]-L-2-aminoadipate 6-kinase (EC 2.7.2.17); [amino-group carrier protein]-L-glutamate 6-kinase (EC 2.7.2.19). Genes: lysZ (SAMN04489841_2563, A0A1H9JHQ4)
  [amino-group carrier protein]-C-terminal-N-(1,4-dicarboxybutan-1-yl)-L-glutamine + ATP = [amino-group carrier protein]-C-terminal-N-(1-carboxy-5-phosphooxy-5-oxopentan-1-yl)-L-glutamine + ADP [RHEA:41944]
  [amino-group carrier protein]-C-terminal-gamma-(L-glutamyl)-L-glutamate + ATP = [amino-group carrier protein]-C-terminal-gamma-(5-phospho-L-glutamyl)-L-glutamate + ADP [RHEA:52632]
Member: [amino group carrier protein]-lysine hydrolase (EC 3.5.1.130); [amino group carrier protein]-ornithine hydrolase (EC 3.5.1.132). Genes: lysK (SAMN04489841_2565, A0A1H9JHZ7)
  [amino-group carrier protein]-C-terminal-gamma-(L-lysyl)-L-glutamate + H2O = [amino-group carrier protein]-C-terminal-L-glutamate + L-lysine [RHEA:48684]
  [amino-group carrier protein]-C-terminal-gamma-(L-ornithyl)-L-glutamate + H2O = [amino-group carrier protein]-C-terminal-L-glutamate + L-ornithine [RHEA:52676]
Member: [amino-group carrier protein]-5-phospho-L-glutamate reductase (EC 1.2.1.106); [amino-group carrier protein]-6-phospho-L-2-aminoadipate reductase (EC 1.2.1.103). Genes: lysY (SAMN04489841_2562, A0A1H9JHQ1)
  [amino-group carrier protein]-C-terminal-gamma-(L-glutamyl-5-semialdehyde)-L-glutamate + phosphate + NADP(+) = [amino-group carrier protein]-C-terminal-gamma-(5-phospho-L-glutamyl)-L-glutamate + NADPH + H(+) [RHEA:52668]
  [amino-group carrier protein]-C-terminal-N-(1-carboxy-5-oxopentan-1-yl)-L-glutamine + phosphate + NADP(+) = [amino-group carrier protein]-C-terminal-N-(1-carboxy-5-phosphooxy-5-oxopentan-1-yl)-L-glutamine + NADPH + H(+) [RHEA:41948]
Member: [amino-group carrier protein]-gamma-(L-ornithyl)-L-glutamate aminotransferase (EC 2.6.1.124); [amino group carrier protein]-gamma-(L-lysyl)-L-glutamate aminotransferase (EC 2.6.1.118). Genes: lysJ (SAMN04489841_2564, A0A1H9JHV7)
  [amino-group carrier protein]-C-terminal-gamma-(L-ornithyl)-L-glutamate + 2-oxoglutarate = [amino-group carrier protein]-C-terminal-gamma-(L-glutamyl-5-semialdehyde)-L-glutamate + L-glutamate [RHEA:52672]
  [amino-group carrier protein]-C-terminal-gamma-(L-lysyl)-L-glutamate + 2-oxoglutarate = [amino-group carrier protein]-C-terminal-N-(1-carboxy-5-oxopentan-1-yl)-L-glutamine + L-glutamate [RHEA:41952]

Pathway: L-arginine biosynthesis (amino-acid biosynthesis) in Natrinema salaciae.
